Phospholipid metabolism in Kocuria subflava

Class: Lipid metabolism. Proteins placed by automatic annotation (unreviewed entries).

Other members. Genes: GTW58_01310 (A0A846TWC4), pgsA (GTW58_07160, A0A846TWW3)
